DUMP biosynthesis in Punica granatum

Class: Pyrimidine metabolism. Proteins placed by automatic annotation (unreviewed entries).

Sub-pathway: dUMP from dCTP (dUTP route)
Step 2 of 2: dUTP diphosphatase (EC 3.6.1.23). Genes: CRG98_045340 (A0A2I0HRE2), LOC116198789 (A0A6P8CN01)
  dUTP + H2O = dUMP + diphosphate + H(+) [RHEA:10248]
